KBase model GCF_000069925.1: Exchange and demand reactions
Organism: Candidatus Phytoplasma australiense
52 reactions.

Boundary reactions, extracellular space, leaves the system: CO2; Gly-Gln; Gly-Tyr; Gly-Phe; N2; D-glucose-6-phosphate; Amylotriose; ala-L-asp-L; Gly-Leu; Gly-Cys; ala-L-glu-L; D-Methionine; Hg2+; gly-glu-L; met-L-ala-L; Maltose; L-methionine R-oxide; Ala-His; Gly-Met; Cys-Gly; Spermidine; Maltohexaose; ala-L-Thr-L; Ala-Gln; Cd2+; gly-pro-L; L-alanylglycine; Ala-Leu; gly-asn-L; L-Methionine S-oxide; gly-asp-L; Putrescine; Pb; L-Arabinose; L-Methionine.
Boundary reactions, extracellular space, both ways: Co2+; Mg; Mn2+; Cl-; Zn2+; fe3; D-Glucose; NH3; Phosphate; Ca2+; K+; O2; H+; H2O; Cu2+; Sulfate.
Boundary reactions, cytosol, leaves the system: Biomass.